Photosynthesis > calvin cycle > ribulose-1,5-bisphosphat carboxylase/oxygenase (RuBisCo) activity > RuBisCo assembly > CPN60 chaperonin heterodimer > subunit beta
Triticum turgidum, MapMan bin assignment (PLAZA 5.0)

Identifier: 1.2.1.2.1.2
Parent bin: Photosynthesis > calvin cycle > ribulose-1,5-bisphosphat carboxylase/oxygenase (RuBisCo) activity > RuBisCo assembly > CPN60 chaperonin heterodimer

Genes assigned to this bin (9):
TRITD2Av1G190550, TRITD2Bv1G156220, TRITD4Av1G254470, TRITD6Av1G001190, TRITD6Av1G005340, TRITD6Bv1G001980, TRITD6Bv1G002110, TRITD6Bv1G007360, TRITD7Av1G008550
